EMBL GEMs Alicyclobacillus ferrooxydans TC 34: Citric Acid Cycle
Organism: Alicyclobacillus ferrooxydans TC 34
13 reactions and 20 genes.
The model file names no subsystems; reactions are grouped by the subsystem or pathway that their identifiers have in BiGG, VMH, KEGG or MetaCyc, so a group may be only a fragment of its pathway.

1. Oxoglutarate dehydrogenase (dihydrolipoamide S-succinyltransferase), EC 2.3.1.61
   CoA + S Succinyldihydrolipoamide => Succinyl-CoA + Dihydrolipoamide  (cytosol)
   Genes: WP_083486001.1

2. Succinyl-CoA synthetase (ADP-forming), EC 6.2.1.5
   ATP + CoA + Succinate <=> ADP + Phosphate + Succinyl-CoA  (cytosol)
   Genes: WP_054971378.1 and WP_054971379.1

3. Fumarase, EC 4.2.1.2
   Fumarate + H2O <=> L-Malate  (cytosol)
   Genes: WP_054967534.1

4. Malate dehydrogenase, EC 1.1.1.37
   L-Malate + NAD+ <=> H+ + NADH + Oxaloacetate  (cytosol)
   Genes: WP_054967157.1 or WP_054970488.1

5. Citrate synthase, EC 2.3.3.3
   Acetyl-CoA + H2O + Oxaloacetate => Citrate + CoA + H+  (cytosol)
   Genes: WP_054968010.1 or WP_054970964.1

6. Aconitase, EC 4.2.1.3
   Citrate <=> Isocitrate  (cytosol)
   Genes: WP_054969007.1 or WP_083485814.1

7. Aconitase (half-reaction B, Isocitrate hydro-lyase), EC 4.2.1.3
   Cis-Aconitate + H2O <=> Isocitrate  (cytosol)
   Genes: WP_054969007.1 or WP_083485814.1

8. Isocitrate dehydrogenase (NADP), EC 1.1.1.42
   Isocitrate + NADP+ <=> 2-Oxoglutarate + CO2 + NADPH  (cytosol)
   Genes: WP_054967158.1 or WP_054967221.1

9. 2-Oxogluterate dehydrogenase, EC 2.3.1.61
   2-Oxoglutarate + CoA + NAD+ => CO2 + NADH + Succinyl-CoA  (cytosol)
   Genes: WP_054967226.1 and WP_054969412.1 and WP_054969413.1

10. 2 oxoglutarate decarboxylase, EC 4.1.1.71
   2-Oxoglutarate + H+ => CO2 + Succinic semialdehyde  (cytosol)
   Genes: WP_054969222.1

11. Aconitase (half-reaction A, Citrate hydro-lyase), EC 4.2.1.3
   Citrate <=> Cis-Aconitate + H2O  (cytosol)
   Genes: WP_054969007.1 or WP_083485814.1

12. Malate dehydrogenase (ubiquinone 8 as acceptor)
   L-Malate + Ubiquinone-8 => Oxaloacetate + Ubiquinol-8  (cytosol)
   Genes: WP_083486510.1

13. Succinate dehydrogenase, EC 1.3.5.1
   FADH2 + Fumarate => FAD + Succinate  (cytosol)
   Genes: WP_054969180.1 and WP_054969181.1 and WP_083486191.1